One subsystem of EMBL GEMs Skermanella stibiiresistens SB22, a genome-scale metabolic model of Skermanella stibiiresistens SB22: 104 reactions and 5 genes.
The model file names no subsystems; reactions are grouped by the subsystem or pathway that their identifiers have in BiGG, VMH, KEGG or MetaCyc, so a group may be only a fragment of its pathway.

reaction | equation | compartment | EC | gene rule | PMID
23cAMP transport via diffusion (extracellular to periplasm) | 2',3'-Cyclic AMP [extracellular space] ⇌ 2',3'-Cyclic AMP [periplasm] | several | - | - | -
23cCMP transport via diffusion (extracellular to periplasm) | 2',3'-Cyclic CMP [extracellular space] ⇌ 2',3'-Cyclic CMP [periplasm] | several | - | - | -
23cGMP transport via diffusion (extracellular to periplasm) | 2',3'-Cyclic GMP [extracellular space] ⇌ 2',3'-Cyclic GMP [periplasm] | several | - | - | -
23cUMP transport via diffusion (extracellular to periplasm) | 2',3'-Cyclic UMP [extracellular space] ⇌ 2',3'-Cyclic UMP [periplasm] | several | - | - | -
D Glycerate 2 phosphate transport via diffusion extracellular to periplasm | D-Glycerate 2-phosphate [extracellular space] ⇌ D-Glycerate 2-phosphate [periplasm] | several | - | WP_037455537.1 | -
3 hydroxyphenylacetic acid transport via diffusion extracellular to periplasm | 3 Hydroxyphenylacetic acid [extracellular space] ⇌ 3 Hydroxyphenylacetic acid [periplasm] | several | - | WP_037449707.1 or WP_037455537.1 | -
3 Phospho D glycerate transport via diffusion extracellular to periplasm | 3-Phospho-D-glycerate [extracellular space] ⇌ 3-Phospho-D-glycerate [periplasm] | several | - | WP_037455537.1 | -
Cisaconitat transport via diffusion extracellular to periplasm | Cis-Aconitate [extracellular space] ⇌ Cis-Aconitate [periplasm] | several | - | WP_037455537.1 | -
Acetate transport via diffusion (extracellular to periplasm) | Acetate [extracellular space] ⇌ Acetate [periplasm] | several | - | WP_037461099.1 | -
Agmatine transport via diffusion (extracellular to periplasm) | Agmatine [extracellular space] ⇌ Agmatine [periplasm] | several | - | - | -
Alpha-ketoglutarate transport via diffusion (extracellular to periplasm) | 2-Oxoglutarate [extracellular space] ⇌ 2-Oxoglutarate [periplasm] | several | - | - | -
Arsenite transport via diffusion (extracellular to periplasm) | Arsenite [extracellular space] ⇌ Arsenite [periplasm] | several | - | - | -
L-aspartate transport via diffusion (extracellular to periplasm) | L-Aspartate [extracellular space] ⇌ L-Aspartate [periplasm] | several | - | - | -
Butanesulfonate transport via diffusion (extracellular to periplasm) | Butanesulfonate [extracellular space] ⇌ Butanesulfonate [periplasm] | several | - | WP_037461099.1 | -
Butyrate transport via diffusion (extracellular to periplasm) | Butyrate (n-C4:0) [extracellular space] ⇌ Butyrate (n-C4:0) [periplasm] | several | - | WP_037461099.1 | -
Calcium (Ca+2) transport via diffusion (extracellular to periplasm) | Calcium [extracellular space] ⇌ Calcium [periplasm] | several | 3.6.3.8 | WP_037461099.1 | -
Cadmium (Cd+2) transport via diffusion (extracellular to periplasm) | Cadmium [extracellular space] ⇌ Cadmium [periplasm] | several | - | WP_037461099.1 | -
Choline transport via diffusion (extracellular to periplasm) | Choline [extracellular space] ⇌ Choline [periplasm] | several | - | - | -
Cellobiose transport transport via diffusion extracellular to periplasm | Cellobiose [extracellular space] ⇌ Cellobiose [periplasm] | several | - | WP_037449707.1 or WP_037455537.1 | -
Cellobiose transport via permease | Cellobiose [periplasm] → Cellobiose [cytosol] | several | - | - | -
Chloride (Cl-1) transport via diffusion (extracellular to periplasm) | Chloride [extracellular space] ⇌ Chloride [periplasm] | several | - | WP_037461099.1 | -
CO2 transport via diffusion (extracellular to periplasm) | CO2 [extracellular space] ⇌ CO2 [periplasm] | several | - | WP_037461099.1 | -
Cobalt (Co+2) transport via diffusion (extracellular to periplasm) | Co2+ [extracellular space] ⇌ Co2+ [periplasm] | several | - | WP_037461099.1 | -
L-carnitine transport via diffusion (extracellular to periplasm) | L-Carnitine [extracellular space] ⇌ L-Carnitine [periplasm] | several | - | - | -
Copper (Cu+2) transport via diffusion (extracellular to periplasm) | Cu2+ [extracellular space] ⇌ Cu2+ [periplasm] | several | - | WP_037461099.1 | -
Copper (Cu+1) transport via diffusion (extracellular to periplasm) | Cu+ [extracellular space] ⇌ Cu+ [periplasm] | several | - | WP_037461099.1 | -
Cytidine transport via diffusion (extracellular to periplasm) | Cytidine [extracellular space] ⇌ Cytidine [periplasm] | several | - | - | -
D-Alanine transport via diffusion (extracellular to periplasm) | D-Alanine [extracellular space] ⇌ D-Alanine [periplasm] | several | - | - | -
D-arabinose transport via diffusion (extracellular to periplasm) | D Arabinose [extracellular space] ⇌ D Arabinose [periplasm] | several | - | WP_037449707.1 or WP_037455537.1 | -
Decanoate transport via diffusion (extracellular to periplasm) | Decanoate (n-C10:0) [extracellular space] ⇌ Decanoate (n-C10:0) [periplasm] | several | - | - | -
2-dehydro-3-deoxy-D-gluconate transport via diffusion (extracellular to periplasm) | 2-Dehydro-3-deoxy-D-gluconate [extracellular space] ⇌ 2-Dehydro-3-deoxy-D-gluconate [periplasm] | several | - | - | -
D-lactate transport via diffusion (extracellular to periplasm) | D-Lactate [extracellular space] ⇌ D-Lactate [periplasm] | several | - | - | -
Deoxyribose transport via diffusion extracellular to periplasm | Deoxyribose [extracellular space] ⇌ Deoxyribose [periplasm] | several | - | WP_037455537.1 | -
Ethanesulfonate transport via diffusion (extracellular to periplasm) | Ethanesulfonate [extracellular space] ⇌ Ethanesulfonate [periplasm] | several | - | WP_037461099.1 | -
Ethanol transport via diffusion (extracellular to periplasm) | Ethanol [extracellular space] ⇌ Ethanol [periplasm] | several | - | WP_037461099.1 | -
Iron (II) transport via diffusion (extracellular to periplasm) | Fe2+ [extracellular space] ⇌ Fe2+ [periplasm] | several | - | WP_037461099.1 | -
Iron (III) transport via diffusion (extracellular to periplasm) | Fe3+ [extracellular space] ⇌ Fe3+ [periplasm] | several | - | WP_037461099.1 | -
Formamide transport via diffusion extracellular to periplasm | Formamide [extracellular space] ⇌ Formamide [periplasm] | several | - | WP_037455537.1 | -
Formate transport via diffusion (extracellular to periplasm) | Formate [extracellular space] ⇌ Formate [periplasm] | several | - | WP_037461099.1 | -
D-fructose transport via diffusion (extracellular to periplasm) | D-Fructose [extracellular space] ⇌ D-Fructose [periplasm] | several | - | - | -
Fumarate transport via diffusion (extracellular to periplasm) | Fumarate [extracellular space] ⇌ Fumarate [periplasm] | several | - | - | -
Glycero-3-phosphocholine transport via diffusion (extracellular to periplasm) | Sn-Glycero-3-phosphocholine [extracellular space] ⇌ Sn-Glycero-3-phosphocholine [periplasm] | several | - | - | -
Glycero-3-phospho-1-inositol transport via diffusion (extracellular to periplasm) | Sn-Glycero-3-phospho-1-inositol [extracellular space] ⇌ Sn-Glycero-3-phospho-1-inositol [periplasm] | several | - | - | -
Glycerophosphserine transport via diffusion (extracellular to periplasm) | Glycerophosphoserine [extracellular space] ⇌ Glycerophosphoserine [periplasm] | several | - | - | -
Beta D-galactose transport via diffusion (extracellular to periplasm) | Beta D-Galactose [extracellular space] ⇌ Beta D-Galactose [periplasm] | several | - | - | -
D-galacturonate transport via diffusion (extracellular to periplasm) | D-Galacturonate [extracellular space] ⇌ D-Galacturonate [periplasm] | several | - | WP_037461099.1 | -
Glucose transport via diffusion (extracellular to periplasm) | D-Glucose [extracellular space] ⇌ D-Glucose [periplasm] | several | - | - | -
D-glucuronat transport via diffusion (extracellular to periplasm) | D-Glucuronate [extracellular space] ⇌ D-Glucuronate [periplasm] | several | - | WP_037461099.1 | -
Glycerol-2-phosphate transport via diffusion (extracellular to periplasm) | Glycerol 2-phosphate [extracellular space] ⇌ Glycerol 2-phosphate [periplasm] | several | - | - | -
Glycerol transport via diffusion (extracellular to periplasm) | Glycerol [extracellular space] ⇌ Glycerol [periplasm] | several | - | WP_037461099.1 | -
Glycine transport via diffusion (extracellular to periplasm) | Glycine [extracellular space] ⇌ Glycine [periplasm] | several | - | - | -
Guanosine transport via diffusion (extracellular to periplasm) | Guanosine [extracellular space] ⇌ Guanosine [periplasm] | several | - | - | -
H2O transport via diffusion (extracellular to periplasm) | H2O [extracellular space] ⇌ H2O [periplasm] | several | - | WP_037453984.1 or WP_037461099.1 or WP_051512881.1 (can also be spontaneous) | -
Hydrogen transport via diffusion (extracellular to periplasm) | H2 [extracellular space] ⇌ H2 [periplasm] | several | - | WP_037461099.1 | -
Mercury (Hg+2) transport via diffusion (extracellular to periplasm) | Hg2+ [extracellular space] ⇌ Hg2+ [periplasm] | several | - | - | -
L-histidine transport via diffusion (extracellular to periplasm) | L-Histidine [extracellular space] ⇌ L-Histidine [periplasm] | several | - | - | -
Proton transport via diffusion (extracellular to periplasm) | H+ [extracellular space] ⇌ H+ [periplasm] | several | - | WP_037461099.1 | -
Hexanoate transport via diffusion (extracellular to periplasm) | Hexanoate (n-C6:0) [extracellular space] ⇌ Hexanoate (n-C6:0) [periplasm] | several | - | - | -
Hypoxanthine transport via diffusion (extracellular to periplasm) | Hypoxanthine [extracellular space] ⇌ Hypoxanthine [periplasm] | several | - | WP_037461099.1 | -
Citrate transport via diffusion extracellular to periplasm | Isocitrate [extracellular space] ⇌ Isocitrate [periplasm] | several | - | WP_037455537.1 | -
L-isoleucine transport via diffusion (extracellular to periplasm) | L-Isoleucine [extracellular space] ⇌ L-Isoleucine [periplasm] | several | - | WP_037461099.1 | -
Isethionate transport via diffusion (extracellular to periplasm) | Isethionic acid [extracellular space] ⇌ Isethionic acid [periplasm] | several | - | WP_037461099.1 | -
Potassium transport via diffusion (extracellular to periplasm) | Potassium [extracellular space] ⇌ Potassium [periplasm] | several | - | WP_037461099.1 | -
L-leucine transport via diffusion (extracellular to periplasm) | L-Leucine [extracellular space] ⇌ L-Leucine [periplasm] | several | - | WP_037461099.1 | -
L-lactate transport via diffusion (extracellular to periplasm) | L-Lactate [extracellular space] ⇌ L-Lactate [periplasm] | several | - | - | -
L-lysine transport via diffusion (extracellular to periplasm) | L-Lysine [extracellular space] ⇌ L-Lysine [periplasm] | several | - | WP_037461099.1 | -
D-Malate transport via diffusion (extracellular to periplasm) | D-Malate [extracellular space] ⇌ D-Malate [periplasm] | several | - | - | -
Malate transport via diffusion (extracellular to periplasm) | L-Malate [extracellular space] ⇌ L-Malate [periplasm] | several | - | - | -
Melibiose transport via diffusion (extracellular to periplasm) | Melibiose [extracellular space] ⇌ Melibiose [periplasm] | several | - | - | -
Methanol transport via diffusion (extracellular to periplasm) | Methanol [extracellular space] ⇌ Methanol [periplasm] | several | - | WP_037461099.1 | -
L-methionine transport via diffusion (extracellular to periplasm) | L-Methionine [extracellular space] ⇌ L-Methionine [periplasm] | several | - | - | -
Magnesium (Mg+2) transport via diffusion (extracellular to periplasm) | Magnesium [extracellular space] ⇌ Magnesium [periplasm] | several | - | WP_037461099.1 | -
Manganese (Mn+2) transport via diffusion (extracellular to periplasm) | Mn2+ [extracellular space] ⇌ Mn2+ [periplasm] | several | - | WP_037461099.1 | -
Molybdate transport via diffusion (extracellular to periplasm) | Molybdate [extracellular space] ⇌ Molybdate [periplasm] | several | - | WP_037461099.1 | -
Methanesulfonate transport via diffusion (extracellular to periplasm) | Methanesulfonate [extracellular space] ⇌ Methanesulfonate [periplasm] | several | - | WP_037461099.1 | -
Nitrious oxide transport via diffusion (extracellular to periplasm) | Nitrous oxide [extracellular space] ⇌ Nitrous oxide [periplasm] | several | - | - | -
Sodium transport via diffusion (extracellular to periplasm) | Sodium [extracellular space] ⇌ Sodium [periplasm] | several | - | WP_037461099.1 | -
Ammonia transport via diffusion (extracellular to periplasm) | Ammonium [extracellular space] ⇌ Ammonium [periplasm] | several | - | WP_037461099.1 (can also be spontaneous) | -
Nickel transport via diffusion (extracellular to periplasm) | Nickel [extracellular space] ⇌ Nickel [periplasm] | several | - | WP_037461099.1 | -
Nitrite transport via diffusion (extracellular to periplasm) | Nitrite [extracellular space] ⇌ Nitrite [periplasm] | several | - | WP_037461099.1 | -
Nitrate transport via diffusion (extracellular to periplasm) | Nitrate [extracellular space] ⇌ Nitrate [periplasm] | several | - | WP_037461099.1 | -
Oxaloacetate transport via diffusion extracellular to periplasm | Oxaloacetate [extracellular space] ⇌ Oxaloacetate [periplasm] | several | 5.3.2.2 | WP_037455537.1 | -
Octanoate transport via diffusion (extracellular to periplasm) | Octanoate (n-C8:0) [extracellular space] ⇌ Octanoate (n-C8:0) [periplasm] | several | - | - | -
Orotate transport via diffusion (extracellular to periplasm) | Orotate [extracellular space] ⇌ Orotate [periplasm] | several | - | - | -
Phosphate transport via diffusion (extracellular to periplasm) | Phosphate [extracellular space] ⇌ Phosphate [periplasm] | several | - | WP_037461099.1 | -
Propionate transport via diffusion | Propionate (n-C3:0) [extracellular space] ⇌ Propionate (n-C3:0) [periplasm] | several | - | WP_037461099.1 | -
3-phenylpropionate transport via diffusion (extracellular to periplasm) | Phenylpropanoate [extracellular space] ⇌ Phenylpropanoate [periplasm] | several | - | - | -
L-Prolinylglycine transport via diffusion (extracellular to periplasm) | L-Prolinylglycine [extracellular space] ⇌ L-Prolinylglycine [periplasm] | several | - | - | -
Pyridoxamine transport via diffusion (extracellular) | Pyridoxamine [extracellular space] ⇌ Pyridoxamine [periplasm] | several | - | - | -
Pyruvate transport via diffusion (extracellular to periplasm) | Pyruvate [extracellular space] ⇌ Pyruvate [periplasm] | several | - | WP_037461099.1 | -
Raffinose transport transport via diffusion extracellular to periplasm | Raffinose [extracellular space] ⇌ Raffinose [periplasm] | several | - | WP_037449707.1 or WP_037455537.1 | -
Ribose transport via diffusion (extracellular to periplasm) | D-Ribose [extracellular space] ⇌ D-Ribose [periplasm] | several | - | - | -
Shikimate transport via diffusion (extracellular to periplasm) | Shikimate [extracellular space] ⇌ Shikimate [periplasm] | several | - | - | -
Sulfite transport via diffusion (extracellular to periplasm) | Sulfite [extracellular space] ⇌ Sulfite [periplasm] | several | - | WP_037461099.1 | -
Sulfate transport via diffusion (extracellular to periplasm) | Sulfate [extracellular space] ⇌ Sulfate [periplasm] | several | - | WP_037461099.1 | -
Sulfoaceate transport via diffusion (extracellular to periplasm) | Sulfoacetate [extracellular space] ⇌ Sulfoacetate [periplasm] | several | - | WP_037461099.1 | -
Taurine transport via diffusion (extracellular to periplasm) | Taurine [extracellular space] ⇌ Taurine [periplasm] | several | - | WP_037461099.1 | -
Tetrathionate transport via diffusion extracellular to periplasm | Tetrathionate [extracellular space] ⇌ Tetrathionate [periplasm] | several | - | WP_037455537.1 | -
Thiosulfate transport via diffusion (extracellular to periplasm) | Thiosulfate [extracellular space] ⇌ Thiosulfate [periplasm] | several | - | WP_037461099.1 | -
Urea transport via diffusion (extracellular to periplasm) | Urea [extracellular space] ⇌ Urea [periplasm] | several | - | - | -
L-valine transport via diffusion (extracellular to periplasm) | L-Valine [extracellular space] ⇌ L-Valine [periplasm] | several | - | WP_037461099.1 | -
D-xylose transport via diffusion (extracellular to periplasm) | D-Xylose [extracellular space] ⇌ D-Xylose [periplasm] | several | - | - | -
L-xylulose transport via diffusion (extracellular to periplasm) | L-Xylulose [extracellular space] ⇌ L-Xylulose [periplasm] | several | - | - | -
Zinc (Zn+2) transport via diffusion (extracellular to periplasm) | Zinc [extracellular space] ⇌ Zinc [periplasm] | several | - | WP_037461099.1 | -

Genes: WP_037455537.1, WP_037449707.1, WP_037461099.1, WP_037453984.1, WP_051512881.1

Subsystem: Transport, Outer Membrane Porin